A KEGG organism pathway
Organism: Rickettsiales endosymbiont of Stachyamoeba lipophora (Prokaryotes > Bacteria > Alphaproteobacteria > unclassified Rickettsiales)
The steps and any description are KEGG's general ones. This genome's genes are matched to them by orthology.

## Genes
- mfd (EF513_00345): transcription-repair coupling factor [K03723; EC 5.6.2.4]
- uvrA (EF513_02870): excinuclease ABC subunit UvrA [K03701]
- uvrB (EF513_02660): excinuclease ABC subunit UvrB [K03702]
- uvrC (EF513_05775): excinuclease ABC subunit UvrC [K03703]
- EF513_05620: hypothetical protein [K03657; EC 5.6.2.4]
- ligA (EF513_00090): NAD-dependent DNA ligase LigA [K01972; EC 6.5.1.2]

The pathway described above: Nucleotide excision repair - Rickettsiales endosymbiont of Stachyamoeba lipophora
KEGG pathway ren03420
Class: Genetic Information Processing > Replication and repair

Nucleotide excision repair (NER) is a mechanism to recognize and repair bulky DNA damage caused by compounds, environmental carcinogens, and exposure to UV-light. In humans hereditary defects in the NER pathway are linked to at least three diseases: xeroderma pigmentosum (XP), Cockayne syndrome (CS), and trichothiodystrophy (TTD). The repair of damaged DNA involves at least 30 polypeptides within two different sub-pathways of NER known as transcription-coupled repair (TCR-NER) and global genome repair (GGR-NER). TCR refers to the expedited repair of lesions located in the actively transcribed strand of genes by RNA polymerase II (RNAP II). In GGR-NER the first step of damage recognition involves XPC-hHR23B complex together with XPE complex (in prokaryotes, uvrAB complex). The following steps of GGR-NER and TCR-NER are similar.
